ABC transporters - Patella vulgata (common limpet)
KEGG pathway pvul02010
Organism: Patella vulgata (common limpet) (Eukaryotes > Animals > other Protostomes > Mollusks)
The steps and any description are KEGG's general ones. This genome's genes are matched to them by orthology.
Only part of this genome's gene assignments is listed here.
Class: Environmental Information Processing > Membrane transport

The ATP-binding cassette (ABC) transporters form one of the largest known protein families, and are widespread in bacteria, archaea, and eukaryotes. They couple ATP hydrolysis to active transport of a wide variety of substrates such as ions, sugars, lipids, sterols, peptides, proteins, and drugs. The structure of a prokaryotic ABC transporter usually consists of three components; typically two integral membrane proteins each having six transmembrane segments, two peripheral proteins that bind and hydrolyze ATP, and a periplasmic (or lipoprotein) substrate-binding protein. Many of the genes for the three components form operons as in fact observed in many bacterial and archaeal genomes. On the other hand, in a typical eukaryotic ABC transporter, the membrane spanning protein and the ATP-binding protein are fused, forming a multi-domain protein with the membrane-spanning domain (MSD) and the nucleotide-binding domain (NBD).

## Genes
- 126819203: phospholipid-transporting ATPase ABCA1 isoform X1 [K05641]
- 126812221: ATP-binding cassette sub-family A member 2 [K05642]
- 126828250: phospholipid-transporting ATPase ABCA3 [K05643]
- 126829318: phospholipid-transporting ATPase ABCA3 [K05643]
- 126830020: phospholipid-transporting ATPase ABCA3 isoform X1 [K05643]
- 126811823: cholesterol transporter ABCA5 [K05648]
- 126811824: cholesterol transporter ABCA5 [K05648]
- 126823404: mitochondrial potassium channel ATP-binding subunit [K05655]
- 126823360: ABC-type oligopeptide transporter ABCB9 [K05656]
- 126820494: ATP-binding cassette sub-family B member 10, mitochondrial [K05657]
- 126828018: ATP-dependent translocase ABCB1 [K05658; EC 7.6.2.2]
- 126832345: ATP-dependent translocase ABCB1 isoform X1 [K05658; EC 7.6.2.2]
- 126832451: ATP-dependent translocase ABCB1 [K05658; EC 7.6.2.2]
- 126807650: ATP-binding cassette sub-family B member 6 isoform X2 [K05661]
- 126811175: iron-sulfur clusters transporter ABCB7, mitochondrial isoform X1 [K05662]
- 130010334: multidrug resistance-associated protein 1-like [K05665; EC 7.6.2.3]
- 126821575: multidrug resistance-associated protein 1 [K05667]
- 126824345: ATP-binding cassette sub-family C member 9 [K05667]
- 126828058: ATP-binding cassette sub-family C member 3-like [K05667]
- 126829578: multidrug resistance-associated protein 1 isoform X1 [K05667]
- 126830167: multidrug resistance-associated protein 1 [K05667]
- 126811479: ATP-binding cassette sub-family C member 5 isoform X1 [K05668]
- 126830905: ATP-binding cassette sub-family C member 5 isoform X1 [K05668]
- 126818310: ATP-binding cassette sub-family C member 4 isoform X1 [K05673]
- 126823792: ATP-binding cassette sub-family C member 4 [K05673]
- 126829850: ATP-binding cassette sub-family C member 4 isoform X1 [K05673]
- 126821156: ATP-binding cassette sub-family C member 10 isoform X1 [K05674]
- 126826703: ATP-binding cassette sub-family D member 2 [K05676; EC 7.6.2.4]
- 126818561: ATP-binding cassette sub-family D member 3 [K05677; EC 7.6.2.4]
- 130012992: lysosomal cobalamin transporter ABCD4-like [K05678; EC 7.6.2.8]
- 126829536: ATP-binding cassette sub-family G member 1 isoform X1 [K05679]
- 126809969: broad substrate specificity ATP-binding cassette transporter ABCG2 [K05681]
- 126824373: uncharacterized protein LOC126824373 [K05681]
- 126824736: uncharacterized protein LOC126824736 isoform X1 [K05681]
- 130013129: uncharacterized protein LOC130013129 [K05681]
- 126821870: ATP-binding cassette sub-family G member 5 isoform X1 [K05683]
- 126821874: ATP-binding cassette sub-family G member 5 [K05683]
- 126821538: ATP-binding cassette sub-family G member 8 [K05684]
